A KEGG organism pathway
Organism: Streptomyces yunnanensis (Prokaryotes > Bacteria > Actinomycetota > Streptomyces)
Derived from the reference map by orthology, which does not show that the pathway is active here.

[Reaction sequence 1]
1. L-Serine + L-Homocysteine => L-Cystathionine. L-Serine + L-Homocysteine <=> L-Cystathionine + H2O (R01290, EC 4.2.1.22). Catalysed by cystathionine beta-synthase: MOV08_07250, MOV08_25260.
2. L-Cystathionine <=> L-Cysteine. L-Cystathionine + H2O <=> L-Cysteine + Ammonia + 2-Oxobutanoate (R01001, EC 4.4.1.1). Catalysed by cystathionine gamma-lyase: MOV08_20950.

[Reaction sequence 2 (genes listed for only part of it)]
1. L-Aspartate => 4-Phospho-L-aspartate. ATP + L-Aspartate <=> ADP + 4-Phospho-L-aspartate (R00480, EC 2.7.2.4). Catalysed by aspartate kinase: MOV08_00975, MOV08_19820.
2. 4-Phospho-L-aspartate => L-Aspartate 4-semialdehyde. L-Aspartate 4-semialdehyde + Orthophosphate + NADP+ <=> 4-Phospho-L-aspartate + NADPH + H+ (R02291, EC 1.2.1.11). Catalysed by aspartate-semialdehyde dehydrogenase: MOV08_00980, MOV08_19815, MOV08_27220.
3. L-Aspartate 4-semialdehyde <=> L-Homoserine. L-Homoserine + NAD+ <=> L-Aspartate 4-semialdehyde + NADH + H+ (R01773, EC 1.1.1.3). Catalysed by homoserine dehydrogenase: MOV08_14675. Alternatively: L-Homoserine + NADP+ <=> L-Aspartate 4-semialdehyde + NADPH + H+ (R01775, EC 1.1.1.3). Catalysed by homoserine dehydrogenase: MOV08_14675.
4. L-Homoserine <=> O-Succinyl-L-homoserine. Reaction R01777. No gene is listed for this step.
5. O-Succinyl-L-homoserine => L-Cystathionine. O-Succinyl-L-homoserine + L-Cysteine <=> L-Cystathionine + Succinate (R03260, EC 2.5.1.48). Catalysed by cystathionine gamma-synthase: MOV08_16510.
6. From the product of step 3: L-Homoserine => O-Phospho-L-homoserine. ATP + L-Homoserine <=> ADP + O-Phospho-L-homoserine (R01771, EC 2.7.1.39). Catalysed by homoserine kinase: thrB (MOV08_14665).
7. O-Phospho-L-homoserine => L-Cystathionine. Reaction R13363. No gene is listed for this step.
8. L-Cystathionine => L-Homocysteine. Reaction R01286. No gene is listed for this step.
9. L-Homocysteine => L-Methionine. 5-Methyltetrahydrofolate + L-Homocysteine <=> Tetrahydrofolate + L-Methionine (R00946, EC 2.1.1.13). Catalysed by 5-methyltetrahydrofolate--homocysteine methyltransferase: metH (MOV08_32160). Alternatively: 5-Methyltetrahydropteroyltri-L-glutamate + L-Homocysteine <=> Tetrahydropteroyltri-L-glutamate + L-Methionine (R04405, EC 2.1.1.14). Catalysed by 5-methyltetrahydropteroyltriglutamate--homocysteine methyltransferase: metE (MOV08_38195).

[Reaction sequence 3 (genes listed for only part of it)]
1. L-Methionine => S-Adenosyl-L-methionine. Orthophosphate + Diphosphate + S-Adenosyl-L-methionine <=> ATP + L-Methionine + H2O (R00177, EC 2.5.1.6). Catalysed by S-adenosylmethionine synthetase: MOV08_33005, metK (MOV08_33445).
2. S-Adenosyl-L-methionine => S-Adenosyl-L-homocysteine. Reaction R04858. No gene is listed for this step.
3. S-Adenosyl-L-homocysteine => L-Homocysteine. S-Adenosyl-L-homocysteine + H2O <=> Adenosine + L-Homocysteine (R00192, EC 3.13.2.1). Catalysed by adenosylhomocysteinase: ahcY (MOV08_25620).
4. L-Serine + L-Homocysteine => L-Cystathionine. Reaction R01290 (MOV08_07250, MOV08_25260), as in step 1 of reaction sequence 1.

[Further reactions]
S-Adenosylmethioninamine => 5'-Methylthioadenosine. S-Adenosylmethioninamine + Putrescine <=> 5'-Methylthioadenosine + Spermidine (R01920, EC 2.5.1.16). Catalysed by spermidine synthase: MOV08_22495.
5'-Methylthioadenosine => S-Methyl-5-thio-D-ribose 1-phosphate. 5'-Methylthioadenosine + Orthophosphate <=> Adenine + S-Methyl-5-thio-D-ribose 1-phosphate (R01402, EC 2.4.2.28). Catalysed by 5'-methylthioadenosine phosphorylase: MOV08_24560; purine-nucleoside/S-methyl-5'-thioadenosine phosphorylase / adenosine deaminase: pgeF (MOV08_29985).
S-Methyl-5-thio-D-ribose 1-phosphate <=> S-Methyl-5-thio-D-ribulose 1-phosphate (R04420, EC 5.3.1.23). Catalysed by methylthioribose-1-phosphate isomerase: mtnA (MOV08_25680).
O-Acetyl-L-serine + Hydrogen sulfide => L-Cysteine. O-Acetyl-L-serine + Hydrogen sulfide <=> L-Cysteine + Acetate (R00897, EC 2.5.1.47). Catalysed by cysteine synthase: MOV08_33995.
5'-Methylthioadenosine => 5'-S-Methyl-5'-thioinosine. 5'-Methylthioadenosine + H2O <=> 5'-S-Methyl-5'-thioinosine + Ammonia (R09660, EC 3.5.4.31). Catalysed by 5-methylthioadenosine/S-adenosylhomocysteine deaminase: MOV08_15785.
L-Homocysteine => L-Methionine. S-Methyl-L-methionine + L-Homocysteine <=> 2 L-Methionine (R11063, EC 2.1.1.10). Catalysed by homocysteine S-methyltransferase: mmuM (MOV08_08060).
S-Inosyl-L-homocysteine => S-Adenosyl-L-homocysteine. S-Adenosyl-L-homocysteine + H2O <=> S-Inosyl-L-homocysteine + Ammonia (R00193, EC 3.5.4.28). Catalysed by 5-methylthioadenosine/S-adenosylhomocysteine deaminase: MOV08_15785.
O-Acetyl-L-homoserine => L-Homocysteine. O-Acetyl-L-homoserine + Thiosulfate + Thioredoxin + H+ <=> L-Homocysteine + Sulfite + Thioredoxin disulfide + Acetate (R02026). Catalysed by cystathionine gamma-synthase: MOV08_16510.
O-Acetyl-L-homoserine => L-Cystathionine. O-Acetyl-L-homoserine + L-Cysteine <=> L-Cystathionine + Acetate (R03217, EC 2.5.1.48). Catalysed by cystathionine gamma-synthase: MOV08_16510.
O-Succinyl-L-homoserine => 2-Oxobutanoate. O-Succinyl-L-homoserine + H2O <=> 2-Oxobutanoate + Succinate + Ammonia (R00999, EC 2.5.1.48). Catalysed by cystathionine gamma-synthase: MOV08_16510.
2-Oxobutanoate <=> (S)-2-Aminobutanoate. (S)-2-Aminobutanoate + 2-Oxoglutarate <=> 2-Oxobutanoate + L-Glutamate (R10991, EC 2.6.1.42). Catalysed by branched-chain amino acid aminotransferase: MOV08_12430, MOV08_13845, MOV08_33085.
(S)-2-Aminobutanoate => gamma-L-Glutamyl-L-2-aminobutyrate. ATP + L-Glutamate + (S)-2-Aminobutanoate <=> ADP + Orthophosphate + gamma-L-Glutamyl-L-2-aminobutyrate (R10993, EC 6.3.2.2). Catalysed by glutamate---cysteine ligase: egtA (MOV08_08290).
O-Succinyl-L-homoserine => L-Homocysteine. O-Succinyl-L-homoserine + Hydrogen sulfide <=> L-Homocysteine + Succinate (R01288, EC 2.5.1.48). Catalysed by cystathionine gamma-synthase: MOV08_16510.
L-Cysteine <=> Pyruvate. L-Cysteine + H2O <=> Hydrogen sulfide + Pyruvate + Ammonia (R00782, EC 4.4.1.1, 4.4.1.28). Catalysed by cystathionine gamma-lyase: MOV08_20950; L-cysteine desulfidase: MOV08_33995.
3-Sulfino-L-alanine => 3-Sulfinylpyruvate. 3-Sulfino-L-alanine + 2-Oxoglutarate <=> 3-Sulfinylpyruvate + L-Glutamate (R02619, EC 2.6.1.1). Catalysed by aspartate aminotransferase: MOV08_23605.
Mercaptopyruvate => Pyruvate. Mercaptopyruvate + Thioredoxin <=> Hydrogen sulfide + Pyruvate + Thioredoxin disulfide (R03105, EC 2.8.1.2). Catalysed by thiosulfate/3-mercaptopyruvate sulfurtransferase: MOV08_09420, MOV08_12220, MOV08_18440.
L-Cysteine <=> Mercaptopyruvate. L-Cysteine + 2-Oxoglutarate <=> Mercaptopyruvate + Glutamate (R00896, EC 2.6.1.1). Catalysed by aspartate aminotransferase: MOV08_23605.
L-Cysteate <=> 3-Sulfopyruvate. L-Cysteate + 2-Oxoglutarate <=> 3-Sulfopyruvate + L-Glutamate (R02433, EC 2.6.1.1). Catalysed by aspartate aminotransferase: MOV08_23605.
L-Cysteine <=> D-Cysteine (R00903, EC 5.1.1.10). Catalysed by amino-acid racemase: MOV08_38925.
L-Cystine => Thiocysteine. L-Cystine + H2O <=> Pyruvate + Ammonia + Thiocysteine (R02408, EC 4.4.1.1). Catalysed by cystathionine gamma-lyase: MOV08_20950.
L-Serine => Dehydroalanine. L-Serine <=> Dehydroalanine + H2O (R00590, EC 4.3.1.17). Catalysed by L-serine dehydratase: MOV08_14150.
O-Phospho-L-serine <=> 3-Phosphonooxypyruvate. O-Phospho-L-serine + 2-Oxoglutarate <=> 3-Phosphonooxypyruvate + L-Glutamate (R04173, EC 2.6.1.52). Catalysed by phosphoserine aminotransferase: serC (MOV08_17775).
3-Phosphonooxypyruvate <=> 3-Phospho-D-glycerate. 3-Phospho-D-glycerate + NAD+ <=> 3-Phosphonooxypyruvate + NADH + H+ (R01513, EC 1.1.1.95). Catalysed by D-3-phosphoglycerate dehydrogenase / 2-oxoglutarate reductase: MOV08_08130, serA (MOV08_13890).
O-Phospho-L-serine => L-Cysteine. O-Phospho-L-serine + Hydrogen sulfide <=> L-Cysteine + Orthophosphate (R07274, EC 2.5.1.47). Catalysed by cysteine synthase: MOV08_33995.
O-Phospho-L-serine => S-Sulfo-L-cysteine. O-Phospho-L-serine + Thiosulfate <=> S-Sulfo-L-cysteine + Orthophosphate (R12092, EC 2.8.5.1). Catalysed by S-sulfo-L-cysteine synthase (3-phospho-L-serine-dependent): MOV08_38245, MOV08_40815.
O-Acetyl-L-serine => S-Sulfo-L-cysteine. O-Acetyl-L-serine + Thiosulfate <=> S-Sulfo-L-cysteine + Acetate (R03132, EC 2.5.1.144). Catalysed by S-sulfo-L-cysteine synthase (O-acetyl-L-serine-dependent): MOV08_04655.
(2R)-3-Sulfolactate <=> 3-Sulfopyruvate. (2R)-3-Sulfolactate + NAD+ <=> 3-Sulfopyruvate + NADH + H+ (R07136, EC 1.1.1.37). Catalysed by malate dehydrogenase: MOV08_17200.

[Compounds on the reference map, across all species]
S-Adenosyl-L-methionine; S-Adenosyl-L-homocysteine; Pyruvate; L-Alanine; L-Aspartate; Glutathione; Sulfate; L-Serine; L-Methionine; Sulfite; L-Cysteine; 2-Oxobutanoate; L-Homocysteine; 5'-Methylthioadenosine; 3-Phospho-D-glycerate; L-Homoserine; Hydrogen sulfide; Methanethiol; L-Aspartate 4-semialdehyde; L-Cystine; L-Cysteate; 3-Sulfino-L-alanine; D-Cysteine; Mercaptopyruvate; O-Acetyl-L-serine; O-Phospho-L-serine; O-Acetyl-L-homoserine; O-Succinyl-L-homoserine; S-Adenosylmethioninamine; 4-Methylthio-2-oxobutanoic acid; 1-Aminocyclopropane-1-carboxylate; L-Homocystine; Thiocysteine; Dehydroalanine; L-Cystathionine; (S)-2-Aminobutanoate; L-Methionine S-oxide; 4-Phospho-L-aspartate; 5-Methylthio-D-ribose; N-Formylmethionine; 3-Phosphonooxypyruvate; S-Inosyl-L-homocysteine; S-Ribosyl-L-homocysteine; S-Methyl-5-thio-D-ribose 1-phosphate; S-Methyl-5-thio-D-ribulose 1-phosphate; Nicotianamine; Aminoacyl-L-methionine; S-Glutathionyl-L-cysteine; 3-Sulfinylpyruvate; 3-Sulfopyruvate; 3-Mercaptolactate; S-Sulfo-L-cysteine; Ethylene; 3-(Methylthio)propanoate; Sulfur dioxide; 1-Deoxy-D-xylulose 5-phosphate; HSO3-; (S)-3-Sulfolactate; (2R)-3-Sulfolactate; 1,2-Dihydroxy-5-(methylthio)pent-1-en-3-one; 2,3-Diketo-5-methylthiopentyl-1-phosphate; 2-Hydroxy-3-keto-5-methylthiopentenyl-1-phosphate; N-Acyl-L-homoserine lactone; 5'-S-Methyl-5'-thioinosine; gamma-L-Glutamyl-L-2-aminobutyrate; Ophthalmate; S-Methyl-1-thio-D-xylulose 5-phosphate

This pathway is Cysteine and methionine metabolism - Streptomyces yunnanensis.
KEGG pathway syun00270
Class: Metabolism > Amino acid metabolism

Cysteine and methionine are sulfur-containing amino acids. Cysteine is synthesized from serine through different pathways in different organism groups. In bacteria and plants, cysteine is converted from serine (via acetylserine) by transfer of hydrogen sulfide. In animals, methionine-derived homocysteine is used as sulfur source and its condensation product with serine (cystathionine) is converted to cysteine. Cysteine is metabolized to pyruvate in multiple routes. Methionine is an essential amino acid, which animals cannot synthesize. In bacteria and plants, methionine is synthesized from aspartate. S-Adenosylmethionine (SAM), synthesized from methionine and ATP, is a methyl group donor in many important transfer reactions including DNA methylation for regulation of gene expression. SAM may also be used to regenerate methionine in the methionine salvage pathway.

[Modules complete in this genome]
Cysteine biosynthesis, homocysteine + serine => cysteine (M00338)

[Related pathways]
Glycolysis / Gluconeogenesis; Alanine, aspartate and glutamate metabolism; Glycine, serine and threonine metabolism; Valine, leucine and isoleucine biosynthesis; Taurine and hypotaurine metabolism; Glutathione metabolism; Pyruvate metabolism; Propanoate metabolism; Pantothenate and CoA biosynthesis; Terpenoid backbone biosynthesis; Sulfur metabolism
